A KEGG organism pathway
Organism: Roseovarius phycicola (Prokaryotes > Bacteria > Alphaproteobacteria > Roseovarius)
Genes are placed on KEGG's reference pathway by orthology. The organism may not use every step.
Only part of this genome's gene assignments is listed here.

## Reactions
  L-Tyrosine <=> 3-(4-Hydroxyphenyl)pyruvate. L-Tyrosine + 2-Oxoglutarate <=> 3-(4-Hydroxyphenyl)pyruvate + L-Glutamate (R00734, EC 2.6.1.1, 2.6.1.57, 2.6.1.9). Catalysed by aspartate aminotransferase: RZ517_12870; histidinol-phosphate aminotransferase: RZ517_01380, hisC (RZ517_04365), RZ517_06105; aromatic-amino-acid transaminase: RZ517_01625.
  Prephenate => 3-(4-Hydroxyphenyl)pyruvate. Prephenate + NAD+ <=> 3-(4-Hydroxyphenyl)pyruvate + CO2 + NADH + H+ (R01728, EC 1.3.1.12). Catalysed by cyclohexadieny/prephenate dehydrogenase: RZ517_04370.

This pathway is Novobiocin biosynthesis - Roseovarius phycicola.
KEGG pathway rphc00401
Class: Metabolism > Biosynthesis of other secondary metabolites
